Biosynthesis of unsaturated fatty acids - Marinobacterium rhizophilum
KEGG pathway mrz01040
Organism: Marinobacterium rhizophilum (Prokaryotes > Bacteria > other Gammaproteobacteria > Marinobacterium)
Projected from a reference pathway through KEGG orthologs, so not all of it need apply to this organism.
Only part of this genome's gene assignments is listed here.
Class: Metabolism > Lipid metabolism

[Reactions]
  Palmitoyl-CoA => Hexadecanoic acid. Palmitoyl-CoA + H2O <=> CoA + Hexadecanoic acid (R01274, EC 3.1.2.2, 3.1.2.-). Catalysed by acyl-CoA thioesterase I: KDW95_17105; acyl-CoA thioesterase: yciA (KDW95_02740), KDW95_16385.
  Stearoyl-CoA => Oleoyl-CoA. Stearoyl-CoA + 2 Ferrocytochrome b5 + Oxygen + 2 H+ <=> Oleoyl-CoA + 2 Ferricytochrome b5 + 2 H2O (R02222, EC 1.14.19.1). Catalysed by stearoyl-CoA desaturase (Delta-9 desaturase): KDW95_00295.
  Palmitoyl-CoA => Palmitoleoyl-CoA. Palmitoyl-CoA + 2 Ferrocytochrome b5 + Oxygen + 2 H+ <=> Palmitoleoyl-CoA + 2 Ferricytochrome b5 + 2 H2O (R12173, EC 1.14.19.1). Catalysed by stearoyl-CoA desaturase (Delta-9 desaturase): KDW95_00295.
